MapMan bin: RNA processing > RNA modification > tRNA methylation > TRM11-TRM112 tRNA guanosine-methyltransferase complex
Species: Tripterygium wilfordii
Database: MapMan bin assignment (PLAZA 5.0)
Identifier: 16.5.7.5
Parent bin: RNA processing > RNA modification > tRNA methylation
Child terms with annotated genes: RNA processing > RNA modification > tRNA methylation > TRM11-TRM112 tRNA guanosine-methyltransferase complex > component TRM11 (1); RNA processing > RNA modification > tRNA methylation > TRM11-TRM112 tRNA guanosine-methyltransferase complex > component TRM112 (2)

RNA processing > RNA modification > tRNA methylation > TRM11-TRM112 tRNA guanosine-methyltransferase complex > component TRM11 (1):
TWI23G0249

RNA processing > RNA modification > tRNA methylation > TRM11-TRM112 tRNA guanosine-methyltransferase complex > component TRM112 (2):
- TWI12G1259
- TWI36G1364
